Protein translocation > mitochondrion > outer mitochondrion membrane TOM translocation system > component OM64
Lupinus albus, MapMan bin assignment (PLAZA 5.0)

Identifier: 23.2.1.7
Parent bin: Protein translocation > mitochondrion > outer mitochondrion membrane TOM translocation system

Genes assigned to this bin (1):
- Lalb_Chr05g0217541
